LOC104103957 targets
Nicotiana tomentosiformis, PlantRegMap

Genes with the motif in their promoter (563):
psbI, LOC104119923, LOC104111318, LOC104100446, LOC104091241, LOC104113721, LOC104091800, LOC104084705, LOC104087950, LOC104096412, LOC104111143, LOC104110826, LOC104095146, LOC104090911, LOC104090968, LOC104114354, LOC104105730, LOC104087908, LOC104111403, LOC104110212, LOC104115318, LOC104113666, LOC104116507, LOC104088491, LOC104117387,
LOC104116585, LOC104096223, LOC104106234, LOC104090662, LOC104111706, LOC104117167, LOC104115349, LOC104106447, LOC104100241, LOC104092298, LOC104120028, LOC104086455, LOC104095906, LOC104100786, LOC104086170, LOC104117650, LOC104095653, LOC104115579, LOC104111394, LOC104104029, LOC104103777, LOC104106776, LOC104115610, LOC104106053, LOC104110504,
LOC104086535, LOC104105760, LOC104102020, LOC104108088, LOC104096582, LOC104092263, LOC104088049, LOC104095241, LOC104099932, LOC104117523, LOC104120608, LOC104100875, LOC104112385, LOC104099937, LOC104092543, LOC104085672, LOC104093754, LOC104088853, LOC104109827, LOC104094755, LOC104105644, LOC104101978, LOC104088980, LOC104097561, LOC104101976,
LOC104099292, LOC104121295, LOC104120174, LOC104100498, LOC104101111, LOC104086863, LOC104093518, LOC104095247, LOC104102358, LOC104109264, LOC104113184, LOC104106056, LOC104093009, LOC104093561, LOC104098924, LOC104119998, LOC104115076, LOC104084765, LOC104113688, LOC104112049, LOC104086897, LOC104107017, LOC104084870, LOC104098750, LOC104091591,
LOC104100899, LOC104103022, LOC104105714, LOC104120940, LOC104096650, LOC104118474, LOC104110105, LOC104117729, LOC104091772, LOC104096901, LOC104108403, LOC104090745, LOC104086133, LOC104102450, LOC104094922, LOC104090496, LOC104114416, LOC104107355, LOC104110366, LOC104093376, LOC104111974, LOC104120076, LOC104098588, LOC104104655, LOC104111224,
LOC104100199, LOC104115712, LOC104109027, LOC104098931, LOC104100031, LOC104097139, LOC104085305, LOC104104546, LOC104086931, LOC104098885, LOC104120424, LOC104115048, LOC104110525, LOC104085781, LOC104105176, LOC104100163, LOC104118230, LOC104093864, LOC104115827, LOC104118337, LOC104098597, LOC104089578, LOC104103010, LOC104084599, LOC104120599,
LOC104109074, LOC104113459, LOC104117896, LOC104089442, LOC104117174, LOC104099472, LOC104115885, LOC104118805, LOC104094956, LOC104091588, LOC104103806, TRNAI-UAU, LOC104104605, LOC104085126, LOC104115141, LOC104089148, LOC104088426, LOC104112642, LOC104113264, LOC104113858, LOC104087482, LOC104092257, LOC104108123, LOC104099042, LOC104115602,
LOC104099909, TRNAS-AGA, LOC104100177, LOC104098525, LOC104098298, TRNAP-UGG, LOC104104258, LOC104086612, LOC104106354, LOC104095380, LOC104115434, LOC104118818, LOC104106711, LOC104088753, LOC104114858, LOC104112341, LOC104117771, LOC104118413, LOC104121219, LOC104118409, LOC104105121, LOC104092616, TRNAP-AGG, LOC104112006, LOC104121636,
LOC104087160, LOC104097641, LOC104113601, LOC104094275, LOC104117851, LOC104107481, LOC104089977, LOC104089577, LOC104090867, LOC104092545, LOC104093692, LOC104100987, LOC104118159, LOC104088848, LOC104110627, LOC104097350, LOC104109012, LOC104091785, LOC104104811, LOC104087955, LOC104120330, LOC104103185, LOC104112536, LOC104101179, LOC104120783,
LOC104097318, LOC104102777, LOC104108832, LOC104106148, LOC104109708, LOC104099564, LOC104104348, LOC104089844, LOC104110921, LOC104093979, LOC104092000, LOC104086415, LOC104113065, LOC104091840, LOC104118889, LOC104095031, LOC104105732, LOC104113684, LOC104092969, LOC104105047, LOC104117087, LOC104115087, LOC104102231, LOC104103334, LOC104103711,
LOC104111872, LOC104116304, LOC104093606, LOC104088792, LOC104113440, LOC104095317, LOC104100072, LOC104093886, LOC104087816, LOC104110621, LOC104111095, LOC104111009, LOC104098361, LOC104099804, LOC104107845, LOC104111676, LOC104100829, LOC104086173, LOC104102732, LOC104098749, LOC104116953, LOC104096175, LOC104114079, LOC104086180, LOC104117566,
LOC104098581, LOC104097006, LOC104099124, LOC104098087, LOC104111036, LOC104102284, LOC104091490, LOC104107412, LOC104093608, LOC104118735, LOC104089391, LOC104090887, LOC104094784, LOC104104401, LOC104095792, LOC104093212, LOC104103689, LOC104106253, LOC104099637, LOC104111146, LOC104119263, LOC104102315, LOC104106410, LOC104109823, LOC104095011,
LOC104107022, LOC104105860, LOC104089366, LOC104086659, LOC104097208, LOC104094734, LOC104092361, LOC104102363, LOC104117426, LOC104114623, LOC104097834, LOC104097486, LOC104100782, LOC104085696, LOC104099806, LOC104104693, LOC104105017, LOC104092075, LOC104119574, LOC104087057, LOC104121447, LOC104101771, LOC104121243, LOC104108749, LOC104097432,
LOC104100715, LOC104104235, LOC104120207, LOC104107909, LOC104100172, LOC104102755, LOC104115242, LOC104120684, LOC104098645, LOC104116663, LOC104097063, LOC104091734, LOC104098430, LOC104111365, LOC104115178, LOC104089501, LOC104102145, LOC104091876, LOC104090823, LOC104088265, LOC104097689, LOC104094676, LOC104117284, LOC104094481, LOC104112451,
LOC104092464, LOC104107758, LOC104101335, LOC104087532, LOC104090811, LOC104085825, LOC104108208, LOC104090720, LOC104097245, LOC104098227, LOC104108256, LOC104114323, LOC104086593, LOC104112434, LOC104115974, LOC104084844, LOC104090442, LOC104118784, LOC104105567, LOC104103067, LOC104118357, LOC104095646, LOC104108274, LOC104087729, LOC104119436,
LOC104097896, LOC104091999, LOC104108471, LOC104118049, LOC104119332, LOC104092266, LOC104085813, LOC104086396, LOC104116734, LOC104094114, LOC104121687, LOC104099445, LOC104089725, LOC104104934, LOC104097471, LOC104104653, LOC104107191, LOC104087583, LOC104116582, LOC104114209, LOC104097210, LOC104090288, LOC104085414, LOC104086776, LOC104114970,
LOC104101457, LOC104109670, LOC104084449, LOC104119089, LOC104110924, LOC104115050, LOC104089743, LOC104119753, LOC104102177, LOC104093916, LOC104107820, LOC104106318, LOC104116335, LOC104120138, LOC104117918, LOC104108232, LOC104113282, LOC104107571, LOC104094046, LOC104093738, LOC104105607, LOC104100836, LOC104087134, LOC104088201, LOC104118520,
LOC104112986, LOC104110108, LOC104108540, LOC104104744, LOC104101865, LOC104099528, LOC104090892, LOC104105955, LOC104095195, LOC104112333, LOC104098319, LOC104089091, LOC104091827, LOC104120873, LOC104107593, LOC104090235, LOC104105204, LOC104085003, LOC104114968, LOC104106029, LOC104090557, LOC104085579, LOC104118434, LOC104106342, LOC104104050,
LOC104094400, LOC104108237, LOC104119921, LOC104107036, LOC104091618, LOC104100211, LOC104118178, LOC104094547, LOC104093581, LOC104121022, LOC104100536, LOC104108786, LOC104105819, LOC104094949, LOC104118285, LOC104105746, LOC104104608, LOC104097778, LOC104117721, LOC104111369, LOC104096859, LOC104099833, LOC104111997, LOC104111292, LOC104089658,
LOC104118059, LOC104113113, LOC104094513, LOC104108343, LOC104102109, LOC104114502, LOC104110069, LOC104106384, LOC104111140, LOC104090452, LOC104119459, LOC104118510, LOC104115595, LOC104087956, LOC104091456, LOC104109977, LOC104100019, LOC104102094, LOC104087517, LOC104102945, LOC104098128, LOC104101818, LOC104117654, LOC104085712, LOC104089780,
LOC104119393, LOC104113982, LOC104118155, LOC104095357, LOC104102673, LOC104086548, LOC104101170, LOC104097313, LOC104121489, LOC104096427, LOC104088500, LOC104111324, LOC104117937, LOC104121624, LOC104096444, LOC104102507, LOC104107432, NitoCp007, LOC104109188, LOC104112381, LOC104106858, LOC104120983, LOC104089543, LOC104121653, LOC104090646,
LOC104110985, LOC104086975, LOC104113638, LOC104086777, LOC104104887, LOC104113786, LOC104110444, LOC104116358, LOC104087281, LOC104120025, LOC104116581, LOC104120562, LOC104104499, LOC104089676, LOC104100277, LOC104119590, LOC104096916, LOC104095893, LOC104111380, LOC104114583, LOC104094525, LOC104092510, LOC104108744, LOC104114772, LOC104098002,
LOC104094119, LOC104093462, LOC104118656, LOC104111461, LOC104113132, LOC104088155, LOC104119284, LOC104103519, LOC104085586, LOC104106627, LOC104104236, LOC104110702, LOC104120572
